# Cell cycle organisation > mitosis and meiosis > sister chromatid separation > spindle assembly checkpoint machinery > checkpoint protein (TANMEI)

Organism: Digitaria exilis
Source: MapMan bin assignment (PLAZA 5.0)

Genes assigned to this bin (2):
- Dexi4A01G0001940
- Dexi4B01G0002070

Identifier: 13.3.4.5.7
Parent bin: Cell cycle organisation > mitosis and meiosis > sister chromatid separation > spindle assembly checkpoint machinery
